Folate metabolism in Agrobacterium fabrum str C58
Subsystem of AGORA2 Agrobacterium fabrum str C58, a genome-scale metabolic model of Agrobacterium fabrum str C58, version 2.01. It holds 24 reactions and 25 genes.

reaction | equation | compartment | EC | gene rule | PMID
4-amino-4-deoxychorismate synthase | chorismate + L-glutamine -> 4-amino-4-deoxychorismate + L-glutamate | cytosol | 2.6.1.85 | 176299.1.1693_22.peg or 176299.1.3210_21.peg | -
4-aminobenzoate synthase | 4-amino-4-deoxychorismate -> 4-Aminobenzoate + proton + Pyruvate | cytosol | 4.1.3.38 | 176299.1.3602.peg | -
dihydropteroate synthase | 2-Amino-4-hydroxy-6-hydroxymethyl-7,8-dihydropteridine + 4-Aminobenzoate -> Dihydropteroate + Water | cytosol | 2.5.1.15 | folP [Atu1352] | -
dihydrofolate synthase | ATP + Dihydropteroate + L-glutamate -> ADP + 7,8-Dihydrofolate + proton + hydrogenphosphate | cytosol | 6.3.2.12 | 176299.1.22_11_19.peg | -
dihydrofolate reductase | 7,8-Dihydrofolate + Nicotinamide adenine dinucleotide phosphate <-> Folate + Nicotinamide adenine dinucleotide phosphate - reduced | cytosol | 1.5.1.3 | ATU_RS05580 [Atu1130] or ATU_RS09990 [Atu2046] | -
Dihydrofolate Reductase | 7,8-Dihydrofolate + proton + Nicotinamide adenine dinucleotide phosphate - reduced <-> Nicotinamide adenine dinucleotide phosphate + 5,6,7,8-Tetrahydrofolate | cytosol | 1.5.1.3 | 176299.1.1234_12.peg or 176299.1.2057_12.peg or 176299.1.4392_12.peg | -
TetrahydrofolateL-glutamate gamma-ligase (ADP-forming) | ATP + L-glutamate + 5,6,7,8-Tetrahydrofolate -> ADP + proton + hydrogenphosphate + Tetrahydrofolyl-[Glu](2) | cytosol | 6.3.2.17 | 176299.1.22_11_19.peg | -
dihydropteroate synthase | 2-Amino-4-hydroxy-6-hydroxymethyl-7,8-dihydropteridine diphosphate + 4-Aminobenzoate -> Dihydropteroate + Diphosphate | cytosol | 2.5.1.15 | 176299.1.1373.peg | -
Folylpolyglutamate Synthetase (10Fthf) | 10-Formyltetrahydrofolate + ATP + 4 L-glutamate -> 10-formyltetrahydrofolate-[Glu](5) + ADP + 3 Water + proton + hydrogenphosphate | cytosol | 6.3.2.17 | ATU_RS00105 [Atu0021] and ATU_RS00105 [Atu0021] | -
alkaline phosphatase (Dihydroneopterin) | 7,8-dihydroneopterin 3-triphosphate(4-) + 3 Water -> Dihydroneopterin + 2 proton + 3 hydrogenphosphate | cytosol | 3.1.3.1 | ATU_RS06230 [Atu1263] or ATU_RS26930 [Atu4412] | -
dihydroneopterin aldolase | Dihydroneopterin -> 2-Amino-4-hydroxy-6-hydroxymethyl-7,8-dihydropteridine + glycolaldehyde | cytosol | 4.1.2.25 | 176299.1.1374_7.peg | -
2-amino-4-hydroxy-6-hydroxymethyldihydropteridine diphosphokinase | 2-Amino-4-hydroxy-6-hydroxymethyl-7,8-dihydropteridine + ATP -> 2-Amino-4-hydroxy-6-hydroxymethyl-7,8-dihydropteridine diphosphate + AMP + proton | cytosol | 2.7.6.3 | 176299.1.1375.peg | -
Meso-diaminopimelate D-dehydrogenase | meso-2,6-Diaminoheptanedioate + Water + Nicotinamide adenine dinucleotide phosphate <-> proton + L-2-Amino-6-oxopimelate + Nicotinamide adenine dinucleotide phosphate - reduced + Ammonium | cytosol | 1.4.1.16 | 176299.1.1691.peg or 176299.1.3447.peg | -
Dihydroneopterin triphosphate pyrophosphatase | 7,8-dihydroneopterin 3-triphosphate(4-) + Water -> Dihydroneopterin monophosphate + proton + Diphosphate | cytosol | 3.6.1.- | - | -
Dihydroneopterin monophosphate dephosphorylase | Dihydroneopterin monophosphate + Water -> Dihydroneopterin + hydrogenphosphate | cytosol | 3.6.1.- | - | -
5-Formethyltetrahydrofolate Cyclo-Ligase | 5-formyltetrahydrofolate(2-) + ATP -> ADP + 5,10-Methenyltetrahydrofolate + hydrogenphosphate | cytosol | 6.3.3.2 | ATU_RS17330 [Atu3731] | -
Methenyltetrahydrofolate Cyclohydrolase | Water + 5,10-Methenyltetrahydrofolate <-> 10-Formyltetrahydrofolate + proton | cytosol | 3.5.4.9 | ATU_RS02900 [Atu0589] and ATU_RS02900 [Atu0589] | -
formyltetrahydrofolate deformylase | 10-Formyltetrahydrofolate + Water -> Formate + proton + 5,6,7,8-Tetrahydrofolate | cytosol | 3.5.1.10 | purU [Atu4231] or purU [Atu4315] or purU [Atu2464] | -
Methylenetetrahydrofolate Dehydrogenase (NADP) | 5,10-Methylenetetrahydrofolate + Nicotinamide adenine dinucleotide phosphate <-> 5,10-Methenyltetrahydrofolate + Nicotinamide adenine dinucleotide phosphate - reduced | cytosol | 1.5.1.5 | ATU_RS02900 [Atu0589] and ATU_RS02900 [Atu0589] | -
methylenetetrahydrofolate reductase NADPH2 | 5-Methyltetrahydrofolate + Nicotinamide adenine dinucleotide phosphate <-> 2 proton + 5,10-Methylenetetrahydrofolate + Nicotinamide adenine dinucleotide phosphate - reduced | cytosol | 1.5.1.20 | ATU_RS07000 [Atu1418] or ATU_RS08640 [Atu1764] or metF [Atu2123] | -
GTP 7, 8-8, 9-Dihydrolase | GTP + Water -> Formamidopyrimidine nucleoside triphosphate | cytosol | 3.5.4.16 | folE [Atu1749] | -
Formamidopyrimidine Nucleoside Triphosphate 7, 8-8, 9-Dihydrolase | Formamidopyrimidine nucleoside triphosphate + Water -> 2,5-Diaminopyrimidine nucleoside triphosphate + Formate + proton | cytosol | 3.5.4.16 | folE [Atu1749] | -
GTP 7, 8-8, 9-Dihydrolase | 2,5-Diaminopyrimidine nucleoside triphosphate -> 2,5-Diamino-6-(5-triphosphoryl-3,4-trihydroxy-2-oxopentyl)- amino-4-oxopyrimidine | cytosol | 3.5.4.16 | folE [Atu1749] | -
2-Amino-4-Hydroxy-6- (Erythro-1, 2, 3-Trihydroxypropyl) Dihydropteridine Triphosphate 7, 8-8, 9-Dihydrolase | 7,8-dihydroneopterin 3-triphosphate(4-) + Water -> 2,5-Diamino-6-(5-triphosphoryl-3,4-trihydroxy-2-oxopentyl)- amino-4-oxopyrimidine | cytosol | 3.5.4.16 | folE [Atu1749] | -